A KEGG organism pathway
Organism: Pseudodesulfovibrio piezophilus (Prokaryotes > Bacteria > Thermodesulfobacteriota > Pseudodesulfovibrio)
Derived from the reference map by orthology, which does not show that the pathway is active here.

Reactions:
- O-Phospho-4-hydroxy-L-threonine => 2-Amino-3-oxo-4-phosphonooxybutyrate. O-Phospho-4-hydroxy-L-threonine + NAD+ <=> 2-Amino-3-oxo-4-phosphonooxybutyrate + NADH + H+ (R05681, EC 1.1.1.262). Catalysed by 4-hydroxythreonine-4-phosphate dehydrogenase: pdxA (BN4_20436).
- 2-Amino-3-oxo-4-phosphonooxybutyrate => 3-Amino-2-oxopropyl phosphate. 2-Amino-3-oxo-4-phosphonooxybutyrate <=> 3-Amino-2-oxopropyl phosphate + CO2 (R07406, EC 1.1.1.262). Catalysed by 4-hydroxythreonine-4-phosphate dehydrogenase: pdxA.
- 3-Amino-2-oxopropyl phosphate => Pyridoxine phosphate. 3-Amino-2-oxopropyl phosphate + 1-Deoxy-D-xylulose 5-phosphate <=> Pyridoxine phosphate + Orthophosphate + 2 H2O (R05838, EC 2.6.99.2). Catalysed by pyridoxine 5-phosphate synthase: pdxJ (BN4_10479).
- O-Phospho-4-hydroxy-L-threonine => 4-Hydroxy-L-threonine. O-Phospho-4-hydroxy-L-threonine + H2O <=> 4-Hydroxy-L-threonine + Orthophosphate (R05086, EC 4.2.3.1). Catalysed by threonine synthase: BN4_10876, BN4_10996.

This pathway is Vitamin B6 metabolism - Pseudodesulfovibrio piezophilus.
KEGG pathway dpi00750
Class: Metabolism > Metabolism of cofactors and vitamins
